Lipoprotein biosynthesis (diacylglyceryl transfer) in Orenia marismortui

Class: Protein modification. Proteins placed by automatic annotation (unreviewed entries).

Member: phosphatidylglycerol--prolipoprotein diacylglyceryl transferase (EC 2.5.1.145). Genes: lgt (C7959_12738, A0A4R8GRK5)
  L-cysteinyl-[prolipoprotein] + a 1,2-diacyl-sn-glycero-3-phospho-(1'-sn-glycerol) = an S-1,2-diacyl-sn-glyceryl-L-cysteinyl-[prolipoprotein] + sn-glycerol 1-phosphate + H(+) [RHEA:56712]
